EMBL GEMs Komagataeibacter medellinensis NBRC 3288: Glycerolipid metabolism
Organism: Komagataeibacter medellinensis NBRC 3288
3 reactions and 5 genes.
The model file names no subsystems; reactions are grouped by the subsystem or pathway that their identifiers have in BiGG, VMH, KEGG or MetaCyc, so a group may be only a fragment of its pathway.

- D-Glyceraldehyde + H+ + NADPH => Glycerol + NADP+ in the cytosol. Alcohol dehydrogenase  glycerol  NADP (EC 1.1.1.72), encoded by WP_014104358.1 or WP_014105332.1.
- ATP + Dihydroxyacetone => ADP + Dihydroxyacetone phosphate + H+ in the cytosol. Dihydroxyacetone kinase (EC 2.7.1.29), encoded by WP_041247114.1.
- D-Glyceraldehyde + H2O + NAD+ => (R)-Glycerate + 2 H+ + NADH in the cytosol. D-Glyceraldehyde dehydrogenase (EC 1.2.1.3), encoded by WP_014104071.1 or WP_014105135.1.